Receptor: MC1R
Organism: Equus caballus
Protein name: Melanocyte-stimulating hormone receptor

Ligands in cell-cell communication lists:
1. AGRP: listed by ConnectomeDB2025; inferred from the human pair; PMID 9450927
2. ASIP (Agouti-signaling protein): listed by ConnectomeDB2025; inferred from the human pair; PMID 9058374
3. DEFB103A (Beta-defensin 103A): listed by ConnectomeDB2025; inferred from the human pair; PMID 22364200
4. POMC: listed by ConnectomeDB2025; inferred from the human pair; PMID 10942578, 11041375, 1516719, 7774675